Phospholipid biosynthesis in Thermoplasma volcanium GSS1

Genome GCF_000011185.1 (Thermoplasmatota); 2 of 8 orthologous groups present.

- Cls, Phosphatidylserine/phosphatidylglycerophosphate/cardiolipin synthase (COG1502; EC 2.7.8.8): TVG_RS04380 (WP_010917071.1, 290 aa)
  a CDP-1,2-diacyl-sn-glycerol + L-serine = a 1,2-diacyl-sn-glycero-3-phospho-L-serine + CMP + H(+)
- PgsA, Phosphatidylglycerophosphate synthase (COG0558; EC 2.7.8.5): TVG_RS03265 (WP_010916879.1, 199 aa)
  a CDP-1,2-diacyl-sn-glycerol + sn-glycerol 3-phosphate = a 1,2-diacyl-sn-glycero-3-phospho-(1'-sn-glycero-3'-phosphate) + CMP + H(+)
Not found in this genome: PlsB (COG2937), PlsC (COG0204), CdsA (COG0575), Psd (COG0688), PgpA (COG1267), PgpB (COG0671)
